superpathway of anthocyanin biosynthesis (from cyanidin and cyanidin 3-O-glucoside)

Organism: Zea mays NC350
Source: MaizeGDB_E2P2_NC350 E2P2 pathway table (computationally predicted pathway/genome database)
The source copy stores no step order; order and directions below are inferred from shared metabolites.

Reactions in order:
1. cyanidin + UDP-α-D-glucose => cyanidin-3-O-β-D-glucoside + UDP + H+ (EC 2.4.1.115; RXN1F-775)
   enzyme: anthocyanidin 3-O-glucosyltransferase, encoded by Zm00036ab111340, Zm00036ab202190, Zm00036ab202250, Zm00036ab385350
2. cyanidin-3-O-β-D-glucoside + UDP-α-D-glucose => cyanidin 3,5-di-O-β-D-glucoside + UDP (EC 2.4.1.298; RXN-8169)
   enzyme: anthocyanidin 3-O-glucoside 5-O-glucosyltransferase, encoded by Zm00036ab202070, Zm00036ab396520
3. (E)-4-coumaroyl-CoA + cyanidin-3-O-β-D-glucoside => cyanidin 3-(p-coumaroyl)-glucoside + coenzyme A (EC 2.3.1.215; RXN-8204)
   enzyme: anthocyanidin 3-O-glucoside 6''-O-acyltransferase, encoded by Zm00036ab279240
   follows step 1

Genes (7): Zm00036ab111340, Zm00036ab202190, Zm00036ab202250, Zm00036ab385350, Zm00036ab202070, Zm00036ab396520, Zm00036ab279240

Identifier: PWY-5313
Pathway class: Anthocyanin Biosynthesis
Linked pathways: cyanidin -> anthocyanin biosynthesis
Evidence in the reference record: author statement

Summary (from the reference record of this pathway):
General background: The superpathway of anthocyanin biosynthesis that originates from cyanidin and cyanidin 3-O-glucoside comprises the formation of compounds such as rose anthocyanin, anthocyanidin sophoroside and shisonin. Those anthocyanins are flower pigments that contribute to a wide variation of colors in many species representing various structures that range from simple anthocyanin diglucosides to more complex polyacylated anthocyanins. Rose anthocyanins are based on the simple structure of cyanidin 3,5-diglucoside. This anthocyanin is obviously potent enough to provide the wide spectrum of colors found in roses. Like the anthocyanidin 3-glucoside in other plants (compare anthocyanin biosynthesis, anthocyanin biosynthesis (delphinidin 3-O-glucoside)) the anthocyanidin 3,5-diglucoside constitutes the first stable anthocyanin in roses and contributes to its solubility in the vacuole [PMID 11960739]. Insofar the pathway described here is unique to the rose family. Antocyanidins often occur as sophoroside, i.e. a diglucoside that consists of glucose attached to the 2''-O-position of the 3-O-glucose moiety of anthocyanidins. The anthocyanidin that confers the bright blue color to Ipomoea nil (a member of the Convolvulacea) is a sophoroside that forms a complex with several caffeoyl residues, known as Wedding Bells Anthocyanin (HBA). Reddish-brown flowers of dusky mutants of Ipomoea nil contain Heavenly Blue Antocyanin (WBA) representing the most favorite flower hue for Japanese floriculturists [PMID 15842621]. Shisonin, a mono-malonylated anthocyanin, has been found in high amounts in Labiatae. Together with the bi-malonylated anthocyanin salvianin (salvianin biosynthesis) shisonin constitutes a major flower pigment in that genus [PMID 11809447]. Both anthocyanins occur predominantly in different species, i.e. shisonin in Perilla [PMID 12590125] and salvianin in Salvia and share key enzymatic steps of their respective biosyntheses comprising glucosylation and aromatic and aliphatic acylation. About the pathways: Rose anthocyanin The formation of cyanidin 3,5-diglucoside in roses is catalyzed by a distinctive enzyme that is able to glucosylate both the flavonoid A-ring 5-O-position and the 3-O-position of the flavonoid C-ring. In contrast to the two single glucosyltransferases involved in the generation of anthocyanin 3,5-diglucoside in other plants this unique enzyme possesses both catalytic activities and also changes the order of glucosylation [PMID 15944692]. The first intermediate in this pathway is the unstable anthocyanidin-5-O-glucoside which is subsequently further glucosylated to form the stable cyanidin 3,5-diglucoside. Anthocyanin sophoroside The crucial step in the formation of anthocyanidin sophoroside as precursors for HBA and WBA in Ipomoea is catalyzed by the anthocyanidin 3-O-glucoside 2-O''-glucosyltransferase (3GGT). The enzyme adds glucose to anthocyanidin 3-glucosides at the 2''-O-position of the glucose moiety forming the corresponding sophorosides. Although the enzyme accepts all three major anthocyanidin 3-O-glucoside, anthocyanidin 3,5-diglucoside are not suitable substrates for the 3GGT [PMID 15842621]. Shisonin The formation of shisonin, the precursor for the aliphatic acylation with malonyl-CoA to form malonylshisonin is carried out by 3-aromatic acylation of cyanindin 3-O-glucoside with p-coumaric acid [PMID 10845463] followed by the 5-O-glucosylation of the anthocyanin. The exact biosynthetic route towards shisonin is still a matter of debate and the actual succession of 5-O-glucosylation and 3-O-acylation remains to be demonstrated. The anthocyanin-5-O-glucoside-6'''-O-malonyltransferase [PMID 12578391] that produces malonylshisonin expresses a high affinity towards both pelargonidin (salvianin biosynthesis) and cyanidin (shisonin biosynthesis) derived anthocyanidin intermediates forming the corresponding aromatic and aliphatic acylated compounds.
